Adenosylcobalamin biosynthesis in Sedimentitalea nanhaiensis

Class: Cofactor biosynthesis. Proteins placed by automatic annotation (unreviewed entries).

Sub-pathway: cob(II)yrinate a,c-diamide from precorrin-2 (aerobic route)
Step 9 of 10: hydrogenobyrinic acid a,c-diamide synthase (glutamine-hydrolyzing) (EC 6.3.5.9). Genes: cobB (SAMN05216236_111104, A0A1I7BQV8)
  hydrogenobyrinate + 2 L-glutamine + 2 ATP + 2 H2O = hydrogenobyrinate a,c-diamide + 2 L-glutamate + 2 ADP + 2 phosphate + 2 H(+) [RHEA:12544]

Sub-pathway: adenosylcobalamin from cob(II)yrinate a,c-diamide
Step 2 of 7: corrinoid adenosyltransferase (EC 2.5.1.17). Genes: SAMN05216236_1117 (A0A1I7BLR5)
  2 cob(II)yrinate a,c diamide + reduced [electron-transfer flavoprotein] + 2 ATP = 2 adenosylcob(III)yrinate a,c-diamide + 2 triphosphate + oxidized [electron-transfer flavoprotein] + 3 H(+) [RHEA:11528]
  2 cob(II)alamin + reduced [electron-transfer flavoprotein] + 2 ATP = 2 adenosylcob(III)alamin + 2 triphosphate + oxidized [electron-transfer flavoprotein] + 3 H(+) [RHEA:28671]
Step 2 of 7: corrinoid adenosyltransferase (EC 2.5.1.17). Genes: SAMN05216236_109108 (A0A1I7BDI1)
  2 cob(II)alamin + reduced [electron-transfer flavoprotein] + 2 ATP = 2 adenosylcob(III)alamin + 2 triphosphate + oxidized [electron-transfer flavoprotein] + 3 H(+) [RHEA:28671]
  2 cob(II)yrinate a,c diamide + reduced [electron-transfer flavoprotein] + 2 ATP = 2 adenosylcob(III)yrinate a,c-diamide + 2 triphosphate + oxidized [electron-transfer flavoprotein] + 3 H(+) [RHEA:11528]
Step 5 of 7: adenosylcobinamide-phosphate guanylyltransferase (EC 2.7.7.62); adenosylcobinamide kinase (EC 2.7.1.156). Genes: SAMN05216236_101275 (A0A1I6XH80)
  adenosylcob(III)inamide phosphate + GTP + H(+) = adenosylcob(III)inamide-GDP + diphosphate [RHEA:22712]
  adenosylcob(III)inamide + GTP = adenosylcob(III)inamide phosphate + GDP + H(+) [RHEA:15765]
  adenosylcob(III)inamide + ATP = adenosylcob(III)inamide phosphate + ADP + H(+) [RHEA:15769]
Step 7 of 7: adenosylcobinamide-GDP ribazoletransferase (EC 2.7.8.26). Genes: cobS (SAMN05216236_10578, A0A1I6ZZ40)
  alpha-ribazole 5'-phosphate + adenosylcob(III)inamide-GDP = adenosylcob(III)alamin 5'-phosphate + GMP + H(+) [RHEA:23560]
  alpha-ribazole + adenosylcob(III)inamide-GDP = adenosylcob(III)alamin + GMP + H(+) [RHEA:16049]

Not placed at a step:
Member: threonine-phosphate decarboxylase (EC 4.1.1.81). Genes: SAMN05216236_10156 (A0A1I6X531)
  O-phospho-L-threonine + H(+) = (R)-1-aminopropan-2-yl phosphate + CO2 [RHEA:11492]
Other members. Genes: cobD (SAMN05216236_10155, A0A1I6X4T5), SAMN05216236_10912 (A0A1I7B8S4), cobQ (SAMN05216236_109107, A0A1I7BDF3), SAMN05216236_11197 (A0A1I7BQJ6), SAMN05216236_11198 (A0A1I7BQL4), SAMN05216236_11199 (A0A1I7BQM8), SAMN05216236_111100 (A0A1I7BQQ7), SAMN05216236_111101 (A0A1I7BQS0), SAMN05216236_111103 (A0A1I7BQT9)
